purine deoxyribonucleosides salvage

Organism: Quercus suber
Source: CorkoakCyc enzyme list, placed on PMN pathways by enzyme name (computationally predicted pathway/genome database)

Identifier: PWY-7224
Pathway class: Metabolic Clusters; Purine Nucleotide Salvage
Evidence in the reference record: experimental

Summary (from the reference record of this pathway):
General Background Deoxyribonucleotides are synthesised de novo at the diphosphate level through reduction of the 2’-hydroxyl group of the corresponding ribonucleotides (see adenosine deoxyribonucleotides de novo biosynthesis II and guanosine deoxyribonucleotides de novo biosynthesis II). This reduction is mediated by the key enzyme ribonucleoside-diphosphate reductase. The de novo synthesis of ribonucleotides is very expensive, and organisms have adapted to salvage potential precursors from their environment. Since nucleotides can not be imported into the cell due to the negative charge of the phosphate groups, salvage is limited to free bases and nucleosides. Salvage is very important for many types of organisms and cells. It has been shown that in quiescent or terminally differentiated mammalian cells, resting in the G0 phase, ribonucleotide reductase is not produced due to a block during transcription and the cells rely on salvage for deoxyribonucleotides for DNA repair [PMID 3044582, 1696835]. Similarly, the salvage pathway is the sole provider of deoxyribonucleotides to be used in DNA repair or mitochondrial DNA replication in G1 cells. The deoxyribonucleosides enter through the cell membrane by facilitated diffusion via a low affinity, high capacity, non-concentrative nucleoside carrier protein with a wide specificity, possessed by almost all animal cells [PMID 3048401]. The next step in the salvage pathway is the phosphorylation of the nucleosides to monophosphates. Once phosphorylation occurs, the nucleotides are trapped intracellularly due to their negative charge. About This Pathway The salvage of purine deoxynucleosides to deoxynucleotides is common, but not universal. For example, the yeast Saccharomyces cerevisiae does not have the enzymes that phosphorylate purine deoxynucleosides to deoxynucleoside monophopsphates, and thus is not able to utilize this salvage pathway. Mammalian cells contain four principal nucleoside kinase salvage enzymes, namely deoxycytidine kinase (DCK, EC 2.7.1.74), thymidine kinases 1 and 2 (TK1 and TK2, EC 2.7.1.21), and deoxyguanosine kinase (DGUOK, EC 2.7.1.113). In addition, adenosine kinase (ADK, EC 2.7.1.20) should also be considered a deoxyribonucleoside salvage enzyme, because it is can phosphorylate 2'-deoxyadenosine, although with much lower efficiency that the other enzymes [PMID 7494863]. The phosphorylation of purine deoxyribonucleosides in mammalian cells is mediated predominantly by two of these enzymes, the cytosolic deoxycytidine kinase (DCK) and the mitochondrial deoxyguanosine kinase (DGUOK). The mitochondrial deoxyguanosine kinase is responsible for phosphorylation of purine deoxyribonucleosides in the mitochondrial matrix. It phosphorylate 2'-deoxyguanosine and 2'-deoxyinosine with high affinity (Km < 25 μM) and 2'-deoxyadenosine with lower affinity (Km > 60 μM) [PMID 6295492]. Despite of its name, deoxycytidine kinase catalyzes the phosphorylation of not only 2'-deoxycytidine but also 2'-deoxyadenosine and 2'-deoxyguanosine [PMID 3030413, 7494863]. The enzyme can utilize either ATP or UTP as phosphoryl donors, and based on comparison of in vitro kinetic data of cytarabine phosphorylation by both compounds it has been suggested that UTP is the in vivo relevant donor [PMID 2021937, 1406603]. While there do not appear to exist dedicated enzymes that catalyze the phosphorylation of deoxyribonucleoside 5'-monophosphates to the diphosphate form, the enzymes that catalyze the phosphorylation of ribonucleoside monophosphates, namely adenylate kinase (EC 2.7.4.3) and guanylate kinase (EC 2.7.4.8), appear to also catalyze the reaction with the deoxynucleotides in all species studied so far [PMID 11008000]. Once the diphosphate forms are generated, they are phosphorylated to the triphosphate forms by the broad-substrate range nucleoside-diphosphate kinase (EC 2.7.4.6) [PMID 1659321, 12009894].

Steps:
1. 2'-deoxyadenosine + ATP => H+ + dAMP + ADP (EC 2.7.1.74, 2.7.1.76, 2.7.1.145; DEOXYADENOSINE-KINASE-RXN)
   enzyme: 2'-deoxyadenosine kinase, encoded by LOC112031998
2. ATP + dAMP => ADP + dADP (EC 2.7.4.13, 2.7.4.11; DEOXYADENYLATE-KINASE-RXN)
   no enzyme is linked to this step in the database
3. ATP + dADP => ADP + dATP (EC 2.7.4.6; DADPKIN-RXN)
   no enzyme is linked to this step in the database
4. 2'-deoxyguanosine + ATP => H+ + dGMP + ADP (EC 2.7.1.74, 2.7.1.113, 2.7.1.145; DEOXYGUANOSINE-KINASE-RXN)
   enzyme: 2'-deoxyguanosine kinase, encoded by LOC112031998
5. ATP + dGMP <=> ADP + dGDP (EC 2.7.4.13, 2.7.4.12; GMKALT-RXN)
   no enzyme is linked to this step in the database
6. ATP + dGDP => ADP + dGTP (EC 2.7.4.6; DGDPKIN-RXN)
   no enzyme is linked to this step in the database

Genes (1): LOC112031998
